Organism: Comamonas kerstersii. Proteins placed by automatic annotation (unreviewed entries).

Other members. Genes: AS359_11415 (A0A0W7YTE8)

Pathway: L-methionine biosynthesis via salvage pathway (amino-acid biosynthesis) in Comamonas kerstersii.
